Upstream protein: SDHAF2
Organism: Homo sapiens
Modification: phosphorylation
Evidence: text mining, prediction, high-throughput screens or automatic expansion of pathway diagrams; not curated as such by hand; the effect may be indirect
Protein name: Succinate dehydrogenase assembly factor 2, mitochondrial

Proteins and sites reported downstream:
TP53: Ser315 [REACH; PMID 31588224]